Path2Models BMID000000140230: Pentose phosphate pathway
Organism: Candida dubliniensis (strain CD36 / ATCC MYA-646 / CBS 7987 / NCPF 3949 / NRRL Y-17841)
19 reactions and 22 genes.
The model assigns no subsystems; reactions are grouped by the KEGG pathway of their KEGG reaction, so a group may be only a fragment of its pathway. Arrows are two-way because the pipeline did not curate directions.

1. D-fructose-1,6-bisphosphate D-glyceraldehyde-3-phosphate-lyase (glycerone-phosphate-forming) (MNXR2184_i), EC 4.1.2.13
   D-fructofuranose 1,6-bisphosphate(4-) ⇌ D-glyceraldehyde 3-phosphate + glycerone phosphate  (intracellular)
   Genes: FBA1 [CD36_41650]

2. Sedoheptulose-7-phosphate:D-glyceraldehyde-3-phosphate glycolaldehyde transferase (MNXR56324_i), EC 2.2.1.1
   sedoheptulose 7-phosphate(2-) + D-glyceraldehyde 3-phosphate ⇌ D-xylulose 5-phosphate(2-) + D-ribose 5-phosphate  (intracellular)
   Genes: TKL1 [CD36_07840]

3. ATP:D-ribose-5-phosphate diphosphotransferase (MNXR55861_i), EC 2.7.6.1
   H(+) + AMP + 5-phosphoribosyl diphosphate ⇌ ATP + D-ribose 5-phosphate  (intracellular)
   Genes: PRS1 [CD36_17090] or PRS5 [CD36_22130] or CD36_41710 or CD36_50290

4. ATP:D-ribose 5-phosphotransferase (MNXR57089_i), EC 2.7.1.15
   H(+) + ADP + D-ribose 5-phosphate ⇌ ATP + beta-D-ribose  (intracellular)
   Genes: RBK1 [CD36_11960]

5. D-ribose-5-phosphate aldose-ketose-isomerase (MNXR55894_i), EC 5.3.1.20, 5.3.1.6
   D-ribulose 5-phosphate(2-) ⇌ D-ribose 5-phosphate  (intracellular)
   Genes: RKI1 [CD36_81400]

6. D-Ribose 1,5-phosphomutase (MNXR55844_i), EC 5.4.2.2, 5.4.2.7
   alpha-D-ribose 1-phosphate(2-) ⇌ D-ribose 5-phosphate  (intracellular)
   Genes: PGM2 [CD36_27900] or CD36_87400

7. D-Ribulose-5-phosphate 3-epimerase (MNXR4653_i), EC 5.1.3.1
   D-xylulose 5-phosphate(2-) ⇌ D-ribulose 5-phosphate(2-)  (intracellular)
   Genes: CD36_70360

8. 6-phospho-D-gluconate:NADP+ 2-oxidoreductase (decarboxylating) (MNXR2793_i), EC 1.1.1.-, 1.1.1.44
   CO(2) + D-ribulose 5-phosphate(2-) + NADPH ⇌ 6-phosphonatooxy-D-gluconate + NADP(+)  (intracellular)
   Genes: GND1 [CD36_12850]

9. 6-Phospho-D-glucono-1,5-lactone lactonohydrolase (MNXR4190_i), EC 3.1.1.31
   H2O + 6-O-phosphono-D-glucono-1,5-lactone ⇌ H(+) + 6-phosphonatooxy-D-gluconate  (intracellular)
   Genes: CD36_24040 or SOL3 [CD36_32240]

10. ATP:D-Gluconate 6-phosphotransferase (MNXR2794_i), EC 2.7.1.12
   H(+) + 6-phosphonatooxy-D-gluconate + ADP ⇌ ATP + D-gluconate  (intracellular)
   Genes: CD36_18990

11. D-glucose-6-phosphate:NADP+ 1-oxidoreductase (MNXR2456_i), EC 1.1.1.49
   H(+) + 6-O-phosphono-D-glucono-1,5-lactone + NADPH ⇌ NADP(+) + beta-D-glucose 6-phosphate(2-)  (intracellular)
   Genes: ZWF1 [CD36_08460]

12. alpha-D-Glucose 6-phosphate ketol-isomerase (MNXR6501_i), EC 5.1.3.15, 5.3.1.9
   alpha-D-glucose 6-phosphate(2-) ⇌ beta-D-glucose 6-phosphate(2-)  (intracellular)
   Genes: PGI1 [CD36_31840] or CD36_51100

13. D-Fructose 6-phosphate:D-glyceraldehyde-3-phosphate glycolaldehyde transferase (MNXR35646_i), EC 2.2.1.1
   D-xylulose 5-phosphate(2-) + D-erythrose 4-phosphate(2-) ⇌ D-glyceraldehyde 3-phosphate + beta-D-fructofuranose 6-phosphate(2-)  (intracellular)
   Genes: TKL1 [CD36_07840]

14. sedoheptulose-7-phosphate:D-glyceraldehyde-3-phosphate glyceronetransferase (MNXR35645_i), EC 2.2.1.2
   D-erythrose 4-phosphate(2-) + beta-D-fructofuranose 6-phosphate(2-) ⇌ sedoheptulose 7-phosphate(2-) + D-glyceraldehyde 3-phosphate  (intracellular)
   Genes: TAL1 [CD36_28930]

15. ATP:D-fructose-6-phosphate 1-phosphotransferase (MNXR39694_i), EC 2.7.1.11
   H(+) + D-fructofuranose 1,6-bisphosphate(4-) + ADP ⇌ ATP + beta-D-fructofuranose 6-phosphate(2-)  (intracellular)
   Genes: PFK1 [CD36_54420] or PFK2 [CD36_71630] or FBP1 [CD36_87700]

16. D-Fructose-1,6-bisphosphate 1-phosphohydrolase (MNXR39683_i), EC 3.1.3.11
   H2O + D-fructofuranose 1,6-bisphosphate(4-) ⇌ beta-D-fructofuranose 6-phosphate(2-) + phosphate  (intracellular)
   Genes: FBP1 [CD36_87700] or PFK1 [CD36_54420] or PFK2 [CD36_71630]

17. alpha-D-Glucose 6-phosphate ketol-isomerase (MNXR35757_i), EC 5.3.1.9
   beta-D-fructofuranose 6-phosphate(2-) ⇌ alpha-D-glucose 6-phosphate(2-)  (intracellular)
   Genes: PGI1 [CD36_31840]

18. ADP:D-fructose-6-phosphate 1-phosphotransferase (MNXR39702_i), EC 2.7.1.146
   H(+) + AMP + D-fructofuranose 1,6-bisphosphate(4-) ⇌ ADP + beta-D-fructofuranose 6-phosphate(2-)  (intracellular)
   Genes: PFK1 [CD36_54420] or PFK2 [CD36_71630] or FBP1 [CD36_87700]

19. R02750 (MNXR34453_i), EC 2.7.1.15
   H(+) + 2-deoxy-D-ribofuranose 5-phosphate(2-) + ADP ⇌ ATP + Deoxyribose  (intracellular)
   Genes: RBK1 [CD36_11960]

Genes: FBA1, PFK1, PFK2, FBP1, PGI1, CD36_51100, RBK1, PRS1, PRS5, CD36_41710, CD36_50290, TKL1, RKI1, CD36_70360, GND1, CD36_24040, SOL3, ZWF1, CD36_18990, TAL1, PGM2, CD36_87400